EMBL GEMs Oscillatoriales cyanobacterium JSC 12: Purine and Pyrimidine Biosynthesis
Organism: Oscillatoriales cyanobacterium JSC 12
22 reactions and 24 genes.
The model file names no subsystems; reactions are grouped by the subsystem or pathway that their identifiers have in BiGG, VMH, KEGG or MetaCyc, so a group may be only a fragment of its pathway.

- L-Aspartate + GTP + IMP → N6-(1,2-Dicarboxyethyl)-AMP + GDP + 2 H+ + Phosphate in the cytosol. Adenylosuccinate synthase (EC 6.3.4.4), encoded by WP_009767667.1.
- N6-(1,2-Dicarboxyethyl)-AMP ⇌ AMP + Fumarate in the cytosol. Adenylsuccinate lyase (EC 4.3.2.2), encoded by WP_036615580.1.
- (S)-2-[5-Amino-1-(5-phospho-D-ribosyl)imidazole-4-carboxamido]succinate ⇌ 5-Amino-1-(5-Phospho-D-ribosyl)imidazole-4-carboxamide + Fumarate in the cytosol. Adenylosuccinate lyase (EC 4.3.2.2), encoded by WP_036615580.1.
- 10-Formyltetrahydrofolate + 5-Amino-1-(5-Phospho-D-ribosyl)imidazole-4-carboxamide ⇌ 5-Formamido-1-(5-phospho-D-ribosyl)imidazole-4-carboxamide + 5,6,7,8-Tetrahydrofolate in the cytosol. Phosphoribosylaminoimidazolecarboxamide formyltransferase (EC 2.1.2.3), encoded by WP_009768308.1.
- H2O + IMP ⇌ 5-Formamido-1-(5-phospho-D-ribosyl)imidazole-4-carboxamide in the cytosol. IMP cyclohydrolase (EC 3.5.4.10), encoded by WP_009768308.1.
- 10-Formyltetrahydrofolate + N1-(5-Phospho-D-ribosyl)glycinamide ⇌ N2-Formyl-N1-(5-phospho-D-ribosyl)glycinamide + H+ + 5,6,7,8-Tetrahydrofolate in the cytosol. Phosphoribosylglycinamide formyltransferase (EC 2.1.2.2), encoded by WP_009556298.1.
- ATP + N2-Formyl-N1-(5-phospho-D-ribosyl)glycinamide + L-Glutamine + H2O → ADP + 2-(Formamido)-N1-(5-phospho-D-ribosyl)acetamidine + L-Glutamate + H+ + Phosphate in the cytosol. Phosphoribosylformylglycinamidine synthase (EC 6.3.5.3), encoded by WP_009767825.1 or WP_036616795.1.
- ATP + 2-(Formamido)-N1-(5-phospho-D-ribosyl)acetamidine → ADP + 5-amino-1-(5-phospho-D-ribosyl)imidazole + 2 H+ + Phosphate in the cytosol. Phosphoribosylaminoimidazole synthase (EC 6.3.3.1), encoded by WP_009555932.1.
- 5-amino-1-(5-phospho-D-ribosyl)imidazole + ATP + Bicarbonate → 5-phosphoribosyl-5-carboxyaminoimidazole + ADP + H+ + Phosphate in the cytosol. Phosphoribosylaminoimidazole carboxylase (EC 6.3.4.18), encoded by WP_009769440.1.
- 5-amino-1-(5-phospho-D-ribosyl)imidazole-4-carboxylate ⇌ 5-phosphoribosyl-5-carboxyaminoimidazole in the cytosol. Phosphoribosylaminoimidazole carboxylase (mutase rxn) (EC 5.4.99.18), encoded by WP_009769440.1.
- L-Aspartate + Carbamoyl phosphate → N-Carbamoyl-L-aspartate + H+ + Phosphate in the cytosol. Aspartate carbamoyltransferase (EC 2.1.3.2), encoded by WP_036616917.1.
- (S)-Dihydroorotate + H2O ⇌ N-Carbamoyl-L-aspartate + H+ in the cytosol. Dihydroorotase (EC 3.5.2.3), encoded by WP_009555082.1 or WP_009555086.1 or WP_009768953.1.
- ATP + L-Glutamine + H2O + UTP → ADP + CTP + L-Glutamate + 2 H+ + Phosphate in the cytosol. CTP synthase (glutamine) (EC 6.3.4.2), encoded by WP_009555564.1.
- (S)-Dihydroorotate + O2 → Hydrogen peroxide + Orotate in the cytosol. Dihydoorotic acid dehydrogenase  irreversible (EC 1.3.99.11), encoded by WP_009556901.1.
- Orotidine 5'-phosphate + Diphosphate ⇌ Orotate + 5-Phospho-alpha-D-ribose 1-diphosphate in the cytosol. Orotate phosphoribosyltransferase (EC 2.4.2.10), encoded by WP_009768500.1.
- L-Glutamine + H2O + 5-Phospho-alpha-D-ribose 1-diphosphate → L-Glutamate + Diphosphate + 5-Phospho-beta-D-ribosylamine in the cytosol. Glutamine phosphoribosyldiphosphate amidotransferase (EC 2.4.2.14), encoded by WP_009767826.1.
- ATP + Glycine + 5-Phospho-beta-D-ribosylamine ⇌ ADP + N1-(5-Phospho-D-ribosyl)glycinamide + H+ + Phosphate in the cytosol. Phosphoribosylglycinamide synthase (EC 6.3.4.13), encoded by WP_009768320.1.
- H2O + IMP + Nicotinamide adenine dinucleotide → H+ + Nicotinamide adenine dinucleotide - reduced + Xanthosine 5'-phosphate in the cytosol. IMP dehydrogenase (EC 1.1.1.205), encoded by WP_009556227.1 or WP_009557028.1 or WP_009769410.1.
- ATP + Ammonium + Xanthosine 5'-phosphate → AMP + GMP + 2 H+ + Diphosphate in the cytosol. GMP synthase (EC 6.3.5.2), encoded by WP_036614857.1.
- ATP + L-Glutamine + H2O + Xanthosine 5'-phosphate → AMP + L-Glutamate + GMP + 2 H+ + Diphosphate in the cytosol. GMP synthase (EC 6.3.5.2), encoded by WP_009556912.1 or WP_036614857.1.
- H+ + Orotidine 5'-phosphate → CO2 + UMP in the cytosol. Orotidine-5'-phosphate decarboxylase (EC 4.1.1.23), encoded by WP_009768876.1.
- 5-amino-1-(5-phospho-D-ribosyl)imidazole-4-carboxylate + L-Aspartate + ATP → (S)-2-[5-Amino-1-(5-phospho-D-ribosyl)imidazole-4-carboxamido]succinate + ADP + H+ + Phosphate in the cytosol. Phosphoribosylaminoimidazolesuccinocarboxamide synthase (EC 6.3.2.6), encoded by WP_009554397.1.